Organism: Fusarium austroafricanum. Proteins placed by automatic annotation (unreviewed entries).

Sub-pathway: (S)-allantoin from urate
Step 1 of 3: factor independent urate hydroxylase (EC 1.7.3.3). Genes: F53441_2806 (A0A8H4P2H9)
  urate + O2 + H2O = 5-hydroxyisourate + H2O2 [RHEA:21368]

Pathway: urate degradation (purine metabolism) in Fusarium austroafricanum.
